Naphthalene degradation in Bacillus subtilis subsp spizizenii ATCC 6633
Subsystem of AGORA2 Bacillus subtilis subsp spizizenii ATCC 6633, a genome-scale metabolic model of Bacillus subtilis subsp spizizenii ATCC 6633, version 2.01. It holds 5 reactions and 4 genes.

- 4-Hydroxymethylsalicylate + 2 H+ + NADH + O2 → 4-Hydroxymethylcatechol + CO2 + H2O + NAD+ in the cytosol. salicylate,NADH:oxygen oxidoreductase (EC 1.14.13.1), encoded by BSU6633_RS08335.
- 2 H+ + m-Cresotic acid + NADH + O2 → 4-Methylcatechol + CO2 + H2O + NAD+ in the cytosol. salicylate,NADH:oxygen oxidoreductase (EC 1.14.13.1), encoded by BSU6633_RS08335.
- 2-Methylnaphthalene + Fumarate → Naphthyl-2-methyl-succinic acid in the cytosol. Spore photoproduct lyase (EC 4.1.99.-), encoded by BSU6633_RS18510.
- Naphthyl-2-methyl-succinic acid + Succinyl-CoA ⇌ Naphthyl-2-methyl-succinyl-CoA + Succinate in the cytosol. Acetyl-CoA:acetoacetyl-CoA transferase, alpha subunit (EC 2.8.3.8) (EC 2.8.3.-), encoded by BSU6633_RS19770 and BSU6633_RS19765.
- 3-Methylsalicylate + 2 H+ + NADH + O2 → 3-Methylcatechol + CO2 + H2O + NAD+ in the cytosol. salicylate,NADH:oxygen oxidoreductase (EC 1.14.13.1), encoded by BSU6633_RS08335.

Genes: BSU6633_RS08335, BSU6633_RS18510, BSU6633_RS19770, BSU6633_RS19765